Glycolysis in Candidatus Nanosynbacter lyticus TM7x

Genome GCF_000803625.1 (Other_Bacteria); 9 of 18 orthologous groups present.

- Pgi, Glucose-6-phosphate isomerase (COG0166; EC 5.3.1.9): TM7x_RS00195 (WP_039326737.1, 346 aa)
- RbsK, 6-phosphofructokinase, ribokinase family (COG0524; EC 2.7.1.11): TM7x_RS02385 (WP_039327557.1, 320 aa)
- Fba, Fructose bisphosphate aldolase, class II (COG0191; EC 4.1.2.13): TM7x_RS02390 (WP_039327560.1, 303 aa)
- TpiA, Triosephosphate isomerase (COG0149; EC 5.3.1.1): TM7x_RS02855 (WP_039327693.1, 252 aa)
- GapA, Glyceraldehyde-3-phosphate dehydrogenase (COG0057; EC 1.2.1.12): TM7x_RS02425 (WP_039327572.1, 340 aa)
- Pgk, 3-phosphoglycerate kinase (COG0126; EC 2.7.2.3): TM7x_RS02860 (WP_039327695.1, 412 aa)
- GpmA, Phosphoglycerate mutase, BPG-dependent (COG0588; EC 5.4.2.11): TM7x_RS03025 (WP_039327732.1, 211 aa)
- Eno, Enolase (COG0148; EC 4.2.1.11): TM7x_RS01625 (WP_039327302.1, 426 aa)
- PykF, Pyruvate kinase (COG0469; EC 2.7.1.40): TM7x_RS02865 (WP_039328201.1, 473 aa)
Not found in this genome: Glk (COG0837), Hxk (COG5026), OxdD (COG2140), PfkA (COG0205), Pfk2 (COG4809), Fba1 (COG3588), FbaB (COG1830), GpmI (COG0696), ApgM (COG3635)
